Pathway: Lipoic acid metabolism - Chroococcidiopsis thermalis
KEGG pathway cthe00785
Organism: Chroococcidiopsis thermalis (Prokaryotes > Bacteria > Cyanobacteriota > Chroococcidiopsis)
Projected from a reference pathway through KEGG orthologs, so not all of it need apply to this organism.
Class: Metabolism > Metabolism of cofactors and vitamins

## Pyruvate oxidation, pyruvate => acetyl-CoA (module M00307, complete in this genome)
Step 1: Pyruvate + Thiamin diphosphate => 2-(alpha-Hydroxyethyl)thiamine diphosphate. Pyruvate + Thiamin diphosphate <=> 2-(alpha-Hydroxyethyl)thiamine diphosphate + CO2 (R00014, EC 1.2.4.1). Catalysed by pyruvate dehydrogenase E1 component subunit alpha: Chro_1335; pyruvate dehydrogenase E1 component subunit beta: Chro_1465.
Step 2: 2-(alpha-Hydroxyethyl)thiamine diphosphate + Enzyme N6-(lipoyl)lysine <=> [Dihydrolipoyllysine-residue acetyltransferase] S-acetyldihydrolipoyllysine + Thiamin diphosphate (R03270, EC 1.2.4.1). Catalysed by pyruvate dehydrogenase E1 component subunit alpha: Chro_1335; pyruvate dehydrogenase E1 component subunit beta: Chro_1465.
Step 3: [Dihydrolipoyllysine-residue acetyltransferase] S-acetyldihydrolipoyllysine => Acetyl-CoA + Enzyme N6-(dihydrolipoyl)lysine. Acetyl-CoA + Enzyme N6-(dihydrolipoyl)lysine <=> CoA + [Dihydrolipoyllysine-residue acetyltransferase] S-acetyldihydrolipoyllysine (R02569, EC 2.3.1.12). Catalysed by pyruvate dehydrogenase E2 component (dihydrolipoyllysine-residue acetyltransferase): Chro_1978.
* Alternative to steps 1-3: Pyruvate => Acetyl-CoA. Pyruvate + CoA + NAD+ <=> Acetyl-CoA + CO2 + NADH + H+ (R00209, EC 1.2.1.104). Catalysed by pyruvate dehydrogenase E1 component subunit alpha: Chro_1335; pyruvate dehydrogenase E1 component subunit beta: Chro_1465; dihydrolipoyl dehydrogenase: Chro_2880; pyruvate dehydrogenase E2 component (dihydrolipoyllysine-residue acetyltransferase): Chro_1978. Alternatively: 2 Reduced ferredoxin + Acetyl-CoA + CO2 + 2 H+ <=> 2 Oxidized ferredoxin + Pyruvate + CoA (R01196, EC 1.2.7.1). Catalysed by pyruvate-ferredoxin/flavodoxin oxidoreductase: Chro_4405. Alternatively: Pyruvate + CoA + Oxidized flavodoxin <=> Acetyl-CoA + CO2 + Reduced flavodoxin (R10866, EC 1.2.8.1). Catalysed by pyruvate-ferredoxin/flavodoxin oxidoreductase: Chro_4405.
Step 4: Enzyme N6-(dihydrolipoyl)lysine <=> Enzyme N6-(lipoyl)lysine. Enzyme N6-(dihydrolipoyl)lysine + NAD+ <=> Enzyme N6-(lipoyl)lysine + NADH + H+ (R07618, EC 1.8.1.4). Catalysed by dihydrolipoyl dehydrogenase: Chro_2880.

## Lipoic acid biosynthesis, plants and bacteria, octanoyl-ACP => dihydrolipoyl-E2/H (module M00881, complete in this genome)
Step 1: Octanoyl-[acp] => [Lipoyl-carrier protein E2]-N6-octanoyl-L-lysine. Octanoyl-[acp] + Lipoyl-carrier protein E2 <=> [Lipoyl-carrier protein E2]-N6-octanoyl-L-lysine + Acyl-carrier protein (R12427, EC 2.3.1.181). Catalysed by lipoyl(octanoyl) transferase: Chro_2608.
Step 2: [Lipoyl-carrier protein E2]-N6-octanoyl-L-lysine => Enzyme N6-(dihydrolipoyl)lysine. [Lipoyl-carrier protein E2]-N6-octanoyl-L-lysine + [Fe-S] cluster scaffold protein carrying a [4Fe-4S]2+ cluster + 2 S-Adenosyl-L-methionine + 2 Reduced [2Fe-2S] ferredoxin + 8 H+ <=> Enzyme N6-(dihydrolipoyl)lysine + [Fe-S] cluster scaffold protein + 2 Hydrogen sulfide + 4 Fe2+ + 2 L-Methionine + 2 5'-Deoxyadenosine + 2 Oxidized [2Fe-2S] ferredoxin (R12423, EC 2.8.1.8). Catalysed by lipoyl synthase: Chro_0310, Chro_0653.
Step 3: From the substrate of step 1: Octanoyl-[acp] => [Glycine cleavage system H]-N6-octanoyl-L-lysine. Octanoyl-[acp] + Glycine cleavage system H <=> [Glycine cleavage system H]-N6-octanoyl-L-lysine + Acyl-carrier protein (R12428, EC 2.3.1.181). Catalysed by lipoyl(octanoyl) transferase: Chro_2608.
Step 4: [Glycine cleavage system H]-N6-octanoyl-L-lysine => Dihydrolipoylprotein. [Glycine cleavage system H]-N6-octanoyl-L-lysine + [Fe-S] cluster scaffold protein carrying a [4Fe-4S]2+ cluster + 2 S-Adenosyl-L-methionine + 2 Reduced [2Fe-2S] ferredoxin + 8 H+ <=> Dihydrolipoylprotein + [Fe-S] cluster scaffold protein + 2 Hydrogen sulfide + 4 Fe2+ + 2 L-Methionine + 2 5'-Deoxyadenosine + 2 Oxidized [2Fe-2S] ferredoxin (R12424, EC 2.8.1.8). Catalysed by lipoyl synthase: Chro_0310, Chro_0653.

## Glycine cleavage system (module M00621, complete in this genome)
Step 1: Glycine + Lipoylprotein <=> [Protein]-S8-aminomethyldihydrolipoyllysine + CO2 (R03425, EC 1.4.4.2). Catalysed by glycine cleavage system P protein (glycine dehydrogenase): Chro_5376.
Step 2: [Protein]-S8-aminomethyldihydrolipoyllysine + Tetrahydrofolate <=> Dihydrolipoylprotein + 5,10-Methylenetetrahydrofolate + Ammonia (R04125, EC 2.1.2.10). Catalysed by glycine cleavage system T protein (aminomethyltransferase): Chro_4471, Chro_5374.
Step 3: Dihydrolipoylprotein <=> Lipoylprotein. Dihydrolipoylprotein + NAD+ <=> Lipoylprotein + NADH + H+ (R03815, EC 1.8.1.4). Catalysed by dihydrolipoyl dehydrogenase: Chro_2880.
Step 4: From the substrate of step 2: Glycine + Tetrahydrofolate => Ammonia + 5,10-Methylenetetrahydrofolate. Glycine + Tetrahydrofolate + NAD+ <=> 5,10-Methylenetetrahydrofolate + Ammonia + CO2 + NADH + H+ (R01221, EC 1.4.1.27). Catalysed by glycine cleavage system P protein (glycine dehydrogenase): Chro_5376; dihydrolipoyl dehydrogenase: Chro_2880; glycine cleavage system T protein (aminomethyltransferase): Chro_4471, Chro_5374; glycine cleavage system H protein: Chro_5375.

## Further reactions
* (R)-Lipoate => Lipoyl-AMP. ATP + (R)-Lipoate <=> Diphosphate + Lipoyl-AMP (R07770, EC 6.3.1.20). Catalysed by lipoate---protein ligase: Chro_4728.
* Octanoic acid => [Lipoyl-carrier protein E2]-N6-octanoyl-L-lysine. ATP + Octanoic acid + Lipoyl-carrier protein E2 <=> [Lipoyl-carrier protein E2]-N6-octanoyl-L-lysine + AMP + Diphosphate (R12429, EC 6.3.1.20). Catalysed by lipoate---protein ligase: Chro_4728.
* (R)-Lipoate => Lipoylprotein. ATP + (R)-Lipoate + Glycine cleavage system H <=> Lipoylprotein + AMP + Diphosphate (R12433, EC 6.3.1.20). Catalysed by lipoate---protein ligase: Chro_4728.
* Dihydrolipoate => Dihydrolipoyl-AMP. ATP + Dihydrolipoate <=> Dihydrolipoyl-AMP + Diphosphate (R12434). Catalysed by lipoate---protein ligase: Chro_4728.
* (R)-Lipoate => Enzyme N6-(lipoyl)lysine. ATP + (R)-Lipoate + Lipoyl-carrier protein E2 <=> Enzyme N6-(lipoyl)lysine + AMP + Diphosphate (R12449, EC 6.3.1.20). Catalysed by lipoate---protein ligase: Chro_4728.

## Modules complete in this genome
* Glycine cleavage system (M00621)
* Pyruvate oxidation, pyruvate => acetyl-CoA (M00307)
* Lipoic acid biosynthesis, plants and bacteria, octanoyl-ACP => dihydrolipoyl-E2/H (M00881)
